# Peptidoglycan biosynthesis - Halomonas elongata
KEGG pathway hel00550
Organism: Halomonas elongata (Prokaryotes > Bacteria > other Gammaproteobacteria > Halomonas)
Genes are placed on KEGG's reference pathway by orthology. The organism may not use every step.
Class: Metabolism > Glycan biosynthesis and metabolism

Peptidoglycan is a macromolecule made of long aminosugar strands cross-linked by short peptides. It forms the cell wall in bacteria surrounding the cytoplasmic membrane. The glycan strands are typically comprised of repeating N-acetylglucosamine (GlcNAc) and N-acetylmuramic acid (MurNAc) disaccharides. Each MurNAc is linked to a peptide of three to five amino acid residues. Disaccharide subunits are first assembled on the cytoplasmic side of the bacterial membrane on a polyisoprenoid anchor (lipid I and II). Polymerization of disaccharide subunits by transglycosylases and cross-linking of glycan strands by transpeptidases occur on the other side of the membrane. Bacterial cell wall biosynthesis inhibitors form a major class of antibiotics.

## Reactions
UDP-N-acetyl-alpha-D-glucosamine => UDP-N-acetyl-3-(1-carboxyvinyl)-D-glucosamine. Phosphoenolpyruvate + UDP-N-acetyl-alpha-D-glucosamine <=> UDP-N-acetyl-3-(1-carboxyvinyl)-D-glucosamine + Orthophosphate (R00660, EC 2.5.1.7). Catalysed by UDP-N-acetylglucosamine 1-carboxyvinyltransferase: murA (HELO_1935).
UDP-N-acetyl-3-(1-carboxyvinyl)-D-glucosamine => UDP-N-acetylmuramate. UDP-N-acetylmuramate + NAD+ <=> UDP-N-acetyl-3-(1-carboxyvinyl)-D-glucosamine + NADH + H+ (R03191, EC 1.3.1.98). Catalysed by UDP-N-acetylmuramate dehydrogenase: murB (HELO_1984).
UDP-N-acetylmuramate => UDP-N-acetylmuramoyl-L-alanine. ATP + UDP-N-acetylmuramate + L-Alanine <=> ADP + Orthophosphate + UDP-N-acetylmuramoyl-L-alanine (R03193, EC 6.3.2.8). Catalysed by UDP-N-acetylmuramate--alanine ligase: murC (HELO_1963).
UDP-N-acetylmuramoyl-L-alanine => UDP-N-acetylmuramoyl-L-alanyl-D-glutamate. ATP + UDP-N-acetylmuramoyl-L-alanine + D-Glutamate <=> ADP + Orthophosphate + UDP-N-acetylmuramoyl-L-alanyl-D-glutamate (R02783, EC 6.3.2.9). Catalysed by UDP-N-acetylmuramoylalanine--D-glutamate ligase: murD (HELO_1959).
UDP-N-acetylmuramoyl-L-alanyl-gamma-D-glutamyl-L-lysine + D-Alanyl-D-alanine => UDPMurNAc(oyl-L-Ala-D-gamma-Glu-L-Lys-D-Ala-D-Ala). ATP + UDP-N-acetylmuramoyl-L-alanyl-gamma-D-glutamyl-L-lysine + D-Alanyl-D-alanine <=> ADP + Orthophosphate + UDPMurNAc(oyl-L-Ala-D-gamma-Glu-L-Lys-D-Ala-D-Ala) (R04573, EC 6.3.2.10). Catalysed by UDP-N-acetylmuramoyl-tripeptide--D-alanyl-D-alanine ligase: murF (HELO_1957).
UDPMurNAc(oyl-L-Ala-D-gamma-Glu-L-Lys-D-Ala-D-Ala) + di-trans,poly-cis-Undecaprenyl phosphate => MurAc(oyl-L-Ala-D-gamma-Glu-L-Lys-D-Ala-D-Ala)-diphospho-undecaprenol. UDPMurNAc(oyl-L-Ala-D-gamma-Glu-L-Lys-D-Ala-D-Ala) + di-trans,poly-cis-Undecaprenyl phosphate <=> UMP + MurAc(oyl-L-Ala-D-gamma-Glu-L-Lys-D-Ala-D-Ala)-diphospho-undecaprenol (R05629, EC 2.7.8.13). Catalysed by phospho-N-acetylmuramoyl-pentapeptide-transferase: mraY (HELO_1958).
MurAc(oyl-L-Ala-D-gamma-Glu-L-Lys-D-Ala-D-Ala)-diphospho-undecaprenol => Undecaprenyl-diphospho-N-acetylmuramoyl-(N-acetylglucosamine)-L-alanyl-gamma-D-glutamyl-L-lysyl-D-alanyl-D-alanine. MurAc(oyl-L-Ala-D-gamma-Glu-L-Lys-D-Ala-D-Ala)-diphospho-undecaprenol + UDP-N-acetyl-alpha-D-glucosamine <=> Undecaprenyl-diphospho-N-acetylmuramoyl-(N-acetylglucosamine)-L-alanyl-gamma-D-glutamyl-L-lysyl-D-alanyl-D-alanine + UDP (R05662, EC 2.4.1.227). Catalysed by UDP-N-acetylglucosamine--N-acetylmuramyl-(pentapeptide) pyrophosphoryl-undecaprenol N-acetylglucosamine transferase: murG (HELO_1962).
UDP-N-acetylmuramoyl-L-alanyl-D-glutamate => UDP-N-acetylmuramoyl-L-alanyl-gamma-D-glutamyl-meso-2,6-diaminopimelate. ATP + UDP-N-acetylmuramoyl-L-alanyl-D-glutamate + meso-2,6-Diaminoheptanedioate <=> ADP + Orthophosphate + UDP-N-acetylmuramoyl-L-alanyl-gamma-D-glutamyl-meso-2,6-diaminopimelate (R02788, EC 6.3.2.13). Catalysed by UDP-N-acetylmuramoyl-L-alanyl-D-glutamate--2,6-diaminopimelate ligase: murE (HELO_1956).
UDP-N-acetylmuramoyl-L-alanyl-gamma-D-glutamyl-meso-2,6-diaminopimelate + D-Alanyl-D-alanine => UDP-N-acetylmuramoyl-L-alanyl-D-glutamyl-6-carboxy-L-lysyl-D-alanyl-D-alanine. ATP + UDP-N-acetylmuramoyl-L-alanyl-gamma-D-glutamyl-meso-2,6-diaminopimelate + D-Alanyl-D-alanine <=> ADP + Orthophosphate + UDP-N-acetylmuramoyl-L-alanyl-D-glutamyl-6-carboxy-L-lysyl-D-alanyl-D-alanine (R04617, EC 6.3.2.10). Catalysed by UDP-N-acetylmuramoyl-tripeptide--D-alanyl-D-alanine ligase: murF.
UDP-N-acetylmuramoyl-L-alanyl-D-glutamyl-6-carboxy-L-lysyl-D-alanyl-D-alanine + di-trans,poly-cis-Undecaprenyl phosphate => Undecaprenyl-diphospho-N-acetylmuramoyl-L-alanyl-D-glutamyl-meso-2,6-diaminopimeloyl-D-alanyl-D-alanine. UDP-N-acetylmuramoyl-L-alanyl-D-glutamyl-6-carboxy-L-lysyl-D-alanyl-D-alanine + di-trans,poly-cis-Undecaprenyl phosphate <=> UMP + Undecaprenyl-diphospho-N-acetylmuramoyl-L-alanyl-D-glutamyl-meso-2,6-diaminopimeloyl-D-alanyl-D-alanine (R05630, EC 2.7.8.13). Catalysed by phospho-N-acetylmuramoyl-pentapeptide-transferase: mraY.
Undecaprenyl-diphospho-N-acetylmuramoyl-L-alanyl-D-glutamyl-meso-2,6-diaminopimeloyl-D-alanyl-D-alanine => Undecaprenyl-diphospho-N-acetylmuramoyl-(N-acetylglucosamine)-L-alanyl-D-glutamyl-meso-2,6-diaminopimeloyl-D-alanyl-D-alanine. Undecaprenyl-diphospho-N-acetylmuramoyl-L-alanyl-D-glutamyl-meso-2,6-diaminopimeloyl-D-alanyl-D-alanine + UDP-N-acetyl-alpha-D-glucosamine <=> Undecaprenyl-diphospho-N-acetylmuramoyl-(N-acetylglucosamine)-L-alanyl-D-glutamyl-meso-2,6-diaminopimeloyl-D-alanyl-D-alanine + UDP (R05032, EC 2.4.1.227). Catalysed by UDP-N-acetylglucosamine--N-acetylmuramyl-(pentapeptide) pyrophosphoryl-undecaprenol N-acetylglucosamine transferase: murG.
UDP-N-acetyl-3-(1-carboxyvinyl)-D-glucosamine => UDP-N-acetylmuramate. UDP-N-acetylmuramate + NADP+ <=> UDP-N-acetyl-3-(1-carboxyvinyl)-D-glucosamine + NADPH + H+ (R03192, EC 1.3.1.98). Catalysed by UDP-N-acetylmuramate dehydrogenase: murB.
D-Alanine <=> D-Alanyl-D-alanine. ATP + 2 D-Alanine <=> ADP + Orthophosphate + D-Alanyl-D-alanine (R01150, EC 6.3.2.4). Catalysed by D-alanine-D-alanine ligase: ddl (HELO_1964).
trans,trans-Farnesyl diphosphate => di-trans,poly-cis-Undecaprenyl diphosphate. trans,trans-Farnesyl diphosphate + 8 Isopentenyl diphosphate <=> di-trans,poly-cis-Undecaprenyl diphosphate + 8 Diphosphate (R06447, EC 2.5.1.31). Catalysed by undecaprenyl diphosphate synthase: uppS (HELO_3800).
di-trans,poly-cis-Undecaprenyl diphosphate => di-trans,poly-cis-Undecaprenyl phosphate. di-trans,poly-cis-Undecaprenyl diphosphate + H2O <=> di-trans,poly-cis-Undecaprenyl phosphate + Orthophosphate (R05627, EC 3.6.1.27). Catalysed by undecaprenyl-diphosphatase: uppP (HELO_4438); undecaprenyl-diphosphatase: HELO_2531.

## Other genes on the map
mtgA (HELO_3463): biosynthetic peptidoglycan transglycosylase MtgA [K03814; EC 2.4.99.28]
HELO_3761: peptidoglycan transglycosylase / transpeptidase [K05366; EC 2.4.99.28, 3.4.16.4]
mrdA (HELO_2197): probable transpeptidase MrdA [K05515; EC 3.4.16.4]
ftsI (HELO_1955): peptidoglycan synthase FtsI [K03587; EC 3.4.16.4]
dacA1 (HELO_2201): D-alanyl-D-alanine carboxypeptidase DacA [K07258; EC 3.4.16.4]
HELO_3978: peptidase S13 family protein [K07259; EC 3.4.16.4, 3.4.21.-]
